# Cell division > plastid division > thylakoid organisation > thylakoid biogenesis factor (CPSFL1)

Organism: Beta vulgaris subsp. vulgaris
Source: MapMan bin assignment (MapMan store resource 534)

Genes assigned to this bin (1):
- bv5_117570_mdxg

Identifier: 13.5.3.6
Parent bin: Cell division > plastid division > thylakoid organisation
